A KEGG organism pathway
Organism: Planococcus daihaiensis (Prokaryotes > Bacteria > Bacilli > Planococcus)
The steps and any description are KEGG's general ones. This genome's genes are matched to them by orthology.
Only part of this genome's gene assignments is listed here.

## Reaction sequence 1 (genes listed for only part of it)
Step 1: Glycine + Lipoylprotein => [Protein]-S8-aminomethyldihydrolipoyllysine + CO2. Reaction R03425.
Step 2: [Protein]-S8-aminomethyldihydrolipoyllysine + Tetrahydrofolate <=> Dihydrolipoylprotein + 5,10-Methylenetetrahydrofolate + Ammonia (R04125, EC 2.1.2.10). Catalysed by glycine cleavage system T protein (aminomethyltransferase): gcvT (DHX103_15780).
Step 3: Dihydrolipoylprotein <=> Lipoylprotein. Dihydrolipoylprotein + NAD+ <=> Lipoylprotein + NADH + H+ (R03815, EC 1.8.1.4). Catalysed by dihydrolipoyl dehydrogenase: lpdA (DHX103_02240).
Step 4: From the substrate of step 2: Glycine + Tetrahydrofolate => Ammonia + 5,10-Methylenetetrahydrofolate. Glycine + Tetrahydrofolate + NAD+ <=> 5,10-Methylenetetrahydrofolate + Ammonia + CO2 + NADH + H+ (R01221, EC 1.4.1.27). Catalysed by dihydrolipoyl dehydrogenase: lpdA; glycine cleavage system T protein (aminomethyltransferase): gcvT.

## Further reactions
  Enzyme N6-(dihydrolipoyl)lysine <=> Enzyme N6-(lipoyl)lysine. Enzyme N6-(dihydrolipoyl)lysine + NAD+ <=> Enzyme N6-(lipoyl)lysine + NADH + H+ (R07618, EC 1.8.1.4). Catalysed by dihydrolipoyl dehydrogenase: lpdA.

This pathway is Lipoic acid metabolism - Planococcus daihaiensis.
KEGG pathway pdai00785
Class: Metabolism > Metabolism of cofactors and vitamins
